One subsystem of EMBL GEMs Streptomyces sulphureus DSM 40104, a genome-scale metabolic model of Streptomyces sulphureus DSM 40104: 3 reactions and 8 genes.
The model file names no subsystems; reactions are grouped by the subsystem or pathway that their identifiers have in BiGG, VMH, KEGG or MetaCyc, so a group may be only a fragment of its pathway.

- ATP + CoA + Propionate (n-C3:0) → AMP + Propanoyl-CoA + Diphosphate in the cytosol. Acetyl-CoA synthase (propionate) (EC 6.2.1.17), encoded by WP_019547551.1 or WP_019547845.1.
- ATP + Bicarbonate + Propanoyl-CoA → ADP + H+ + (S)-Methylmalonyl-CoA + Phosphate in the cytosol. Propionyl-CoA carboxylase (EC 6.4.1.3), encoded by (WP_019545425.1 and WP_019549588.1) or (WP_019548408.1 and WP_026328843.1) or (WP_019549588.1 and WP_026328843.1).
- CoA + NAD+ + (S)-Methylmalonate semialdehyde → CO2 + NADH + Propanoyl-CoA in the cytosol. (S)-Methylmalonate semialdehyde:NAD+ oxidoreductase (CoA-propanoylating) (EC 1.2.1.27), encoded by WP_019544428.1 or WP_019548379.1.

Subsystem: Propanoate metabolism